# Thiamine metabolism - Pelotomaculum thermopropionicum
KEGG pathway pth00730
Organism: Pelotomaculum thermopropionicum (Prokaryotes > Bacteria > Clostridia > Pelotomaculum)
The steps and any description are KEGG's general ones. This genome's genes are matched to them by orthology.
Class: Metabolism > Metabolism of cofactors and vitamins

Thiamine biosynthesis, prokaryotes, AIR (+ DXP/tyrosine) => TMP/TPP (module M00127, partly present)
1. Sulfur-carrier protein => Adenylyl-[sulfur-carrier protein]. Sulfur-carrier protein + ATP <=> Adenylyl-[sulfur-carrier protein] + Diphosphate (R07459, EC 2.7.7.73). Catalysed by sulfur carrier protein ThiS adenylyltransferase: PTH_0642.
2. Adenylyl-[sulfur-carrier protein] => Thiocarboxy-[sulfur-carrier protein]. Reaction R07461. No gene is listed for this step.
3. New starting compound: L-Tyrosine => Iminoglycine. L-Tyrosine + S-Adenosyl-L-methionine + Reduced acceptor <=> Iminoglycine + 4-Cresol + 5'-Deoxyadenosine + L-Methionine + Acceptor (R10246, EC 4.1.99.19). Catalysed by 2-iminoacetate synthase: ThiH (PTH_0641), ThiH (PTH_0984).
4. 1-Deoxy-D-xylulose 5-phosphate + Iminoglycine + Thiocarboxy-[sulfur-carrier protein] => 2-[(2R,5Z)-2-Carboxy-4-methylthiazol-5(2H)-ylidene]ethyl phosphate. 1-Deoxy-D-xylulose 5-phosphate + Iminoglycine + Thiocarboxy-[sulfur-carrier protein] <=> 2-[(2R,5Z)-2-Carboxy-4-methylthiazol-5(2H)-ylidene]ethyl phosphate + Sulfur-carrier protein + 2 H2O (R10247, EC 2.8.1.10). Catalysed by thiazole synthase: ThiG (PTH_0640).
5. 2-[(2R,5Z)-2-Carboxy-4-methylthiazol-5(2H)-ylidene]ethyl phosphate => 2-(2-Carboxy-4-methylthiazol-5-yl)ethyl phosphate. Reaction R09977. No gene is listed for this step.
6. New starting compound: Aminoimidazole ribotide => 4-Amino-2-methyl-5-(phosphooxymethyl)pyrimidine. Aminoimidazole ribotide + S-Adenosyl-L-methionine <=> 4-Amino-2-methyl-5-(phosphooxymethyl)pyrimidine + 5'-Deoxyadenosine + L-Methionine + Formate + CO (R03472, EC 4.1.99.17). Catalysed by phosphomethylpyrimidine synthase: ThiC (PTH_0644).
7. 4-Amino-2-methyl-5-(phosphooxymethyl)pyrimidine => 4-Amino-5-hydroxymethyl-2-methylpyrimidine diphosphate. ATP + 4-Amino-2-methyl-5-(phosphooxymethyl)pyrimidine <=> ADP + 4-Amino-5-hydroxymethyl-2-methylpyrimidine diphosphate (R04509, EC 2.7.4.7). Catalysed by hydroxymethylpyrimidine/phosphomethylpyrimidine kinase: ThiD (PTH_0925).
8. 4-Amino-5-hydroxymethyl-2-methylpyrimidine diphosphate + 2-(2-Carboxy-4-methylthiazol-5-yl)ethyl phosphate => Thiamin monophosphate. 4-Amino-5-hydroxymethyl-2-methylpyrimidine diphosphate + 2-(2-Carboxy-4-methylthiazol-5-yl)ethyl phosphate <=> Thiamin monophosphate + Diphosphate + CO2 (R10712, EC 2.5.1.3). Catalysed by thiamine-phosphate pyrophosphorylase: ThiE (PTH_0643).
9. Thiamin monophosphate => Thiamin diphosphate. Reaction R00617. No gene is listed for this step.

Thiamine salvage pathway, HMP/HET => TMP (module M00899, partly present)
1. 5-(2-Hydroxyethyl)-4-methylthiazole => 4-Methyl-5-(2-phosphooxyethyl)thiazole. Reaction R04448. No gene is listed for this step.
2. New starting compound: 4-Amino-5-hydroxymethyl-2-methylpyrimidine => 4-Amino-2-methyl-5-(phosphooxymethyl)pyrimidine. ATP + 4-Amino-5-hydroxymethyl-2-methylpyrimidine <=> ADP + 4-Amino-2-methyl-5-(phosphooxymethyl)pyrimidine (R03471, EC 2.7.1.49). Catalysed by hydroxymethylpyrimidine/phosphomethylpyrimidine kinase: ThiD.
3. 4-Amino-2-methyl-5-(phosphooxymethyl)pyrimidine => 4-Amino-5-hydroxymethyl-2-methylpyrimidine diphosphate. Reaction R04509 (ThiD), as in step 7 of module M00127.
4. 4-Amino-5-hydroxymethyl-2-methylpyrimidine diphosphate + 4-Methyl-5-(2-phosphooxyethyl)thiazole => Thiamin monophosphate. 4-Amino-5-hydroxymethyl-2-methylpyrimidine diphosphate + 4-Methyl-5-(2-phosphooxyethyl)thiazole <=> Diphosphate + Thiamin monophosphate (R03223, EC 2.5.1.3). Catalysed by thiamine-phosphate pyrophosphorylase: ThiE.

Further reactions
- Thiamin monophosphate => Thiamine. Thiamin monophosphate + H2O <=> Thiamine + Orthophosphate (R02135, EC 3.1.3.100). Catalysed by ribosome biogenesis GTPase / thiamine phosphate phosphatase: PTH_1780.
- Thiamine => Thiamin diphosphate. ATP + Thiamine <=> AMP + Thiamin diphosphate (R00619, EC 2.7.6.2). Catalysed by thiamine pyrophosphokinase: THI80 (PTH_0604).
- Thiamin diphosphate => Thiamin monophosphate. Thiamin diphosphate + H2O <=> Thiamin monophosphate + Orthophosphate (R00615, EC 3.6.1.-). Catalysed by ribosome biogenesis GTPase / thiamine phosphate phosphatase: PTH_1780.
- Thiamin diphosphate => Thiamin triphosphate. Thiamin diphosphate + ADP <=> Thiamin triphosphate + AMP (R11319, EC 2.7.4.3). Catalysed by adenylate kinase: Adk (PTH_1418).
- D-Glyceraldehyde 3-phosphate + Pyruvate => 1-Deoxy-D-xylulose 5-phosphate. Pyruvate + D-Glyceraldehyde 3-phosphate <=> 1-Deoxy-D-xylulose 5-phosphate + CO2 (R05636, EC 2.2.1.7). Catalysed by 1-deoxy-D-xylulose-5-phosphate synthase: Dxs (PTH_1196).
- [Enzyme]-cysteine + L-Cysteine => [Enzyme]-S-sulfanylcysteine. [Enzyme]-cysteine + L-Cysteine <=> [Enzyme]-S-sulfanylcysteine + L-Alanine (R07460, EC 2.8.1.7). Catalysed by cysteine desulfurase: NifS (PTH_0228), NifS (PTH_1054).

Compounds on the reference map, across all species
NAD+; Pyridoxal phosphate; Pyruvate; Glycine; Thiamin diphosphate; L-Tyrosine; L-Cysteine; D-Glyceraldehyde 3-phosphate; Thiamine; Thiamin monophosphate; 4-Amino-5-hydroxymethyl-2-methylpyrimidine; Thiamine acetic acid; Thiamin triphosphate; Aminoimidazole ribotide; 5-(2-Hydroxyethyl)-4-methylthiazole; 4-Methyl-5-(2-phosphooxyethyl)thiazole; 4-Amino-2-methyl-5-(phosphooxymethyl)pyrimidine; 4-Amino-5-hydroxymethyl-2-methylpyrimidine diphosphate; Thiamine aldehyde; 1-Deoxy-D-xylulose 5-phosphate; Iminoglycine; Sulfur-carrier protein; [Enzyme]-cysteine; [Enzyme]-S-sulfanylcysteine; Adenylyl-[sulfur-carrier protein]; Thiocarboxy-[sulfur-carrier protein]; N-Formyl-4-amino-5-aminomethyl-2-methylpyrimidine; 2-[(2R,5Z)-2-Carboxy-4-methylthiazol-5(2H)-ylidene]ethyl phosphate; 2-(2-Carboxy-4-methylthiazol-5-yl)ethyl phosphate; 4-Amino-5-aminomethyl-2-methylpyrimidine; ADP-5-ethyl-4-methylthiazole-2-carboxylate
